Organism: Erysipelothrix rhusiopathiae ATCC 19414. Proteins placed by automatic annotation (unreviewed entries).

Member: N-acetylmuramic acid 6-phosphate etherase (EC 4.2.1.126). Genes: murQ (HMPREF0357_10393, E7FV61)
  N-acetyl-D-muramate 6-phosphate + H2O = N-acetyl-D-glucosamine 6-phosphate + (R)-lactate [RHEA:26410]

Pathway: N-acetylmuramate degradation (amino-sugar metabolism) in Erysipelothrix rhusiopathiae ATCC 19414.
